EMBL GEMs Lentibacillus amyloliquefaciens LAM0015: Glycine, serine and threonine metabolism
Organism: Lentibacillus amyloliquefaciens LAM0015
4 reactions and 5 genes.
The model file names no subsystems; reactions are grouped by the subsystem or pathway that their identifiers have in BiGG, VMH, KEGG or MetaCyc, so a group may be only a fragment of its pathway.

- Betaine aldehyde + H2O + Nicotinamide adenine dinucleotide → Glycine betaine + 2 H+ + Nicotinamide adenine dinucleotide - reduced in the cytosol. Betaine-aldehyde dehydrogenase (EC 1.2.1.8), encoded by WP_068441377.1 or WP_068447250.1 or WP_068447414.1.
- Glycine betaine + L-Homocysteine → L-Methionine + N,N-Dimethylglycine in the cytosol. Betaine-homocysteine S-methyltransferase (EC 2.1.1.5), no gene assigned.
- Flavin adenine dinucleotide oxidized + H2O + N,N-Dimethylglycine ⇌ Flavin adenine dinucleotide reduced + Formaldehyde + Sarcosine in the cytosol. DMGDH, no gene assigned.
- Glycine + H+ + Lipoylprotein → CO2 + S Aminomethyldihydrolipoylprotein in the cytosol. Glycine-cleavage complex (EC 1.4.4.2), encoded by WP_068442850.1 and WP_068442853.1.